Thiamine metabolism - Myotis brandtii (Brandt's bat)
KEGG pathway myb00730
Organism: Myotis brandtii (Brandt's bat) (Eukaryotes > Animals > Mammals > Chiroptera)
The steps and any description are KEGG's general ones. This genome's genes are matched to them by orthology.
Class: Metabolism > Metabolism of cofactors and vitamins

[Reactions]
Thiamin monophosphate => Thiamine. Thiamin monophosphate + H2O <=> Thiamine + Orthophosphate (R02135, EC 3.1.3.1, 3.1.3.2). Catalysed by alkaline phosphatase: ALPI (102250399), 102251000, ALPL (102259066); low molecular weight phosphotyrosine protein phosphatase: ACP1 (102252686).
Thiamine => Thiamin diphosphate. ATP + Thiamine <=> AMP + Thiamin diphosphate (R00619, EC 2.7.6.2). Catalysed by thiamine pyrophosphokinase: TPK1 (102245092).
Thiamin diphosphate => Thiamin monophosphate. Thiamin diphosphate + H2O <=> Thiamin monophosphate + Orthophosphate (R00615, EC 3.6.1.15). Catalysed by nucleoside-triphosphatase: NTPCR (102260440).
Thiamin triphosphate => Thiamin diphosphate. Thiamin triphosphate + H2O <=> Thiamin diphosphate + Orthophosphate (R00618, EC 3.6.1.28). Catalysed by thiamine-triphosphatase: THTPA (102247331).
Thiamin diphosphate => Thiamin triphosphate. Thiamin diphosphate + ADP <=> Thiamin triphosphate + AMP (R11319, EC 2.7.4.3). Catalysed by adenylate kinase: AK5 (102239719), AK4 (102244825), AK7 (102248235), AK8 (102253653), AK2 (102257246), AK1 (102263172).
[Enzyme]-cysteine + L-Cysteine => [Enzyme]-S-sulfanylcysteine. [Enzyme]-cysteine + L-Cysteine <=> [Enzyme]-S-sulfanylcysteine + L-Alanine (R07460, EC 2.8.1.7). Catalysed by cysteine desulfurase: NFS1 (102262132).
